# Quorum sensing - Listeria innocua (serotype 6a)
KEGG pathway lin02024
Organism: Listeria innocua (serotype 6a) (Prokaryotes > Bacteria > Bacilli > Listeria)
Derived from the reference map by orthology, which does not show that the pathway is active here.
Class: Cellular Processes > Cellular community - prokaryotes

Quorum sensing (QS) is a regulatory system that allows bacteria to share information about cell density and adjust gene expression accordingly. All QS bacteria produce and release chemical signal molecules called autoinducers (AIs) that increase in concentration as a function of cell density. The most commonly studied AIs belong to one of the following three categories: acylated homoserine lactones, also referred to as AI-1, used by Gram-negative bacteria; peptide signals, used by Gram-positive bacteria; and AI-2, used by both Gram-negative and Gram-positive bacteria. QS can be divided into at least 4 steps: production of AIs by the bacterial cell; release of AIs, either actively or passively, into the surrounding environment; recognition of AIs by specific receptors; and leading to changes in gene regulation once they exceed a threshold concentration. The processes controlled by QS include virulence, competence, conjugation, antibiotic production, motility, sporulation, and biofilm formation.

Interactions and regulation (reference wiring, genes placed by orthology):
lin0043 [agrC] activates lin0044 [agrA] by phosphorylation.
lin0044 [agrA] induces expression of lin0044 [agrA], lin0043 [agrC] and lin0041 [agrB].
lin1327 [luxS] is linked to R-THMF (relation type not given).
lin0041 [agrB] is linked to lin0043 [agrC] via GBAP.

Genes:
lin1327: conserved hypothetical protein [K07173; EC 4.4.1.21]
lin1333: similar to host factor-1 protein [K03666]
trpE: highly similar to anthranilate synthase alpha subunit [K01657; EC 4.1.3.27]
trpG: highly similar to anthranilate synthase beta subunit [K01658; EC 4.1.3.27]
lin2826: similar to two components response regulator [K07667]
pli0051: similar to the two components response regulator KdpE [K07667]
lin2463: similar to glutamate decarboxylase [K01580; EC 4.1.1.15]
lin2528: highly similar to glutamate decarboxylases [K01580; EC 4.1.1.15]
lin2462: similar to amino acid antiporter (acid resistance) [K20265]
lin1174: similar to unknown proteins [K09936]
lin1173: similar to unknown proteins [K09936]
lin0041: similar to Staphylococcus two-component sensor histidine kinase AgrB [K07813]
lin0043: similar to sensor histidine kinase (AgrC from Staphylococcus) [K07706; EC 2.7.13.3]
lin0044: similar to 2-components response regulator protein (AgrA from Staphylococcus) [K07707]
lin0200: similar to ABC transporter oligopeptide-binding protein [K15580]
lin2300: similar to pheromone ABC transporter (binding protein) [K15580]
lin2299: similar to oligopeptide ABC transporter (permease) [K15581]
lin2298: similar to oligopeptide ABC transporter (permease) [K15582]
lin2297: similar to oligopeptide ABC transporter (ATP-binding protein) [K15583]
lin2296: similar to oligopeptide ABC transporter (ATP-binding protein) [K10823]
lin0182: similar to oligopeptide ABC transport system substrate-binding proteins [K02035]
lin0190: similar to oligopeptide ABC transporter-binding protein [K02035]
lin2714: similar to dipeptide ABC transporter (dipeptide-binding protein) [K02035]
lin0183: similar to oligopeptide ABC transporter, permease protein [K02033]
lin0184: similar to oligopeptide ABC transporter, permease protein [K02034]
lin0294: similar to transporter [K02034]
lin0543: similar to tagatose-1,6-diphosphate aldolase [K01635; EC 4.1.2.40]
lin2986: highly similar to B. subtilis SpoIIIJ protein [K03217]
lin1416: similar to B. subtilis SpoIIIJ protein [K03217]
comK.1: competence transcription factor (C-terminal part) [K02250]
comK: similar to competence transcription factor ComK, N terminal part [K02250]
lin1562: similar to protein-export membrane protein SecDF [K12257]
secE: highly similar to preprotein translocase subunit [K03073]
lin2545: similar to preprotein translocase subunit SecG [K03075]
secY: highly similar to preprotein translocase subunit [K03076]
lin1564: similar to unknown proteins [K03210]
lin0592: similar to preprotein translocase SecA subunit [K03070; EC 7.4.2.8]
secA: translocase binding subunit (ATPase) [K03070; EC 7.4.2.8]
lin1917: similar to FtsY of E. coli and SRP receptor alpha-subunit [K03110]
ffh: similar to signal recognition particle protein Ffh [K03106; EC 3.6.5.4]
lin2659: similar to B. subtilis two-component response regulator DegU [K07692]
